Pathway: Caffeine metabolism - Sorex fumeus (smoky shrew)
KEGG pathway sfum00232
Organism: Sorex fumeus (smoky shrew) (Eukaryotes > Animals > Mammals > Eulipotyphla)
The steps and any description are KEGG's general ones. This genome's genes are matched to them by orthology.
Class: Metabolism > Biosynthesis of other secondary metabolites

## Reactions
Caffeine => 1,7-Dimethylxanthine. Caffeine + NADPH + Oxygen + H+ <=> 1,7-Dimethylxanthine + NADP+ + Formaldehyde + H2O (R07939, EC 1.14.14.1). Catalysed by cytochrome P450 family 1 subfamily A2: 130036863.
1-Methylxanthine => 1-Methyluric acid. 1-Methylxanthine + H2O + Oxygen <=> 1-Methyluric acid + Hydrogen peroxide (R07942, EC 1.17.3.2). Catalysed by xanthine dehydrogenase/oxidase: XDH (130032736).
1,3,7-Trimethyluric acid => 3,6,8-Trimethylallantoin. 1,3,7-Trimethyluric acid + Oxygen + 2 H2O <=> 3,6,8-Trimethylallantoin + CO2 + Hydrogen peroxide (R07981, EC 1.7.3.3). Catalysed by urate oxidase: 130031920.
1,7-Dimethylxanthine <=> 1-Methylxanthine (R07943, EC 1.14.14.1). Catalysed by cytochrome P450 family 1 subfamily A2: 130036863.
1,7-Dimethylxanthine <=> 1,7-Dimethyluric acid (R07945, EC 1.14.14.1). Catalysed by cytochrome P450 family 1 subfamily A2: 130036863.
1,7-Dimethylxanthine => 1,7-Dimethyluric acid. 1,7-Dimethylxanthine + Oxygen + H2O <=> 1,7-Dimethyluric acid + Hydrogen peroxide (R07977, EC 1.17.3.2). Catalysed by xanthine dehydrogenase/oxidase: XDH.
Theobromine => 3,7-Dimethyluric acid. Theobromine + H2O + Oxygen <=> 3,7-Dimethyluric acid + Hydrogen peroxide (R07978, EC 1.17.3.2). Catalysed by xanthine dehydrogenase/oxidase: XDH.
7-Methylxanthine => 7-Methyluric acid. 7-Methylxanthine + Oxygen + H2O <=> 7-Methyluric acid + Hydrogen peroxide (R07979, EC 1.17.3.2). Catalysed by xanthine dehydrogenase/oxidase: XDH.
